Organism: Mus musculus

Inferred computationally, by protein orthology, from the curated human pathway; names of forms and residue numbers follow that pathway's proteins.

Steps, following the curated links (steps without a link are placed after those that make their inputs):

Step 1: UTP + D-glucose 1-phosphate => pyrophosphate + UDP-glucose
H+ + G1P + UTP → PPi + UDP-Glc
Compartment: cytosol
Catalyst: 8xUGP2, UTP:glucose-1-phosphate uridylyltransferase activity (EC 2.7.7.9)
Where:
  G1P = alpha-D-glucose 1-phosphate(2-)
  UDP-Glc = UDP-alpha-D-glucose(2-)
  8xUGP2 = complex of 8 UGP2
Evidence (PubMed): 5348606, 5427280, 8631325
Follows, from another pathway: PGM1:Mg2+ isomerises G6P to G1P
Followed by: step 2
Leads on, in another pathway, to: Autoglucosylation of GYG1 complexed with GYS1-a; Autoglucosylation of GYG1 complexed with GYS1-b; PPA1 hydrolyzes pyrophosphate to orthophosphate

Step 2: UDP-glucose is oxidised to UDP-glucuronate
H2O + UDP-Glc + 2 NAD → 3 H+ + 2 NADH + UDP-GlcA
Compartment: cytosol
Catalyst: 6xUGDH, UDP-glucose 6-dehydrogenase activity (EC 1.1.1.22)
Where:
  UDP-GlcA = UDP-alpha-D-glucuronate(3-)
  6xUGDH = complex of 6 UGDH
Evidence (PubMed): 15044486
Followed by: step 3
Leads on, in another pathway, to: HAS1,2,3 mediate the polymerization and export of HA

Step 3: SLC35D1 hexamer transports UDP-GlcA, UDP-GlcNAc from cytosol to endoplasmic reticulum lumen
UDP-GlcNAc [cytosol] + UDP-GlcA [cytosol] → UDP-GlcNAc [endoplasmic reticulum lumen] + UDP-GlcA [endoplasmic reticulum lumen]
Catalyst: SLC35D1 hexamer [endoplasmic reticulum membrane], UDP-glucuronate transmembrane transporter activity
Where:
  UDP-GlcNAc = UDP-N-acetyl-alpha-D-glucosamine(2-)
  SLC35D1 hexamer = complex of 6 Slc35d1
Evidence (PubMed): 11322953
Leads on, in another pathway, to: Formation of N-glucuronides; UGT1A4 transfers GlcA from UDP-GlcA to BIL to form BMG; UGT1A4 transfers GlcA from UDP-GlcA to BMG to form BDG; UGTs transfer GlcA from UDP-GlcA to O-centre substrates; UGT1A1 transfers GlcA from UDP-GlcA to BIL to form BMG; UGT1A1 tetramer transfers GlcA from UDP-GlcA to BMG to form BDG

Step 4: UXS1 tetramer decarboxylates UDP-glucuronate to UDP-xylose
H+ + UDP-GlcA → CO2 + UDP-Xyl
Compartment: Golgi lumen
Catalyst: UXS1 tetramer [Golgi membrane], UDP-glucuronate decarboxylase activity (EC 4.1.1.35)
Where:
  UDP-Xyl = UDP-alpha-D-xylose(2-)
  UXS1 tetramer = complex of 4 UXS1:NAD+
  UXS1:NAD+ = complex of UXS1, NAD
Evidence (PubMed): 23656592, 25521717, 22810237, 11877387
Leads on, in another pathway, to: XYLTs transfer Xyl to core protein

Members (4): Slc35d1, Ugdh, Ugp2, Uxs1

These steps make up the pathway: Formation of the active cofactor, UDP-glucuronate
Reactome R-MMU-173599; GO: nucleotide-sugar biosynthetic process (GO:0009226)

Parent pathway: Glucuronidation

Evidence (PubMed): 17482904